AMP biosynthesis via salvage pathway in Halococcoides cellulosivorans

Class: Purine metabolism. Proteins placed by automatic annotation (unreviewed entries).

Sub-pathway: AMP from ADP
Step 1 of 1: adenylate kinase (EC 2.7.4.3). Genes: adk (HARCEL1_03885, A0A2R4WZE1)
  AMP + ATP = 2 ADP [RHEA:12973]
